Organism: Panicum hallii var. hallii ("HAL2")

Inferred computationally, by protein orthology, from the curated rice pathway; names of forms and residue numbers follow that pathway's proteins.

Steps:

Step 1: chlorophyllide a+phytyl-PP->chlorophyll a+diphosphate
chlorophyllide a + phytyl-PP => chlorophyll a + PPi
Takes place in: plastid stroma
Enzyme or catalyst: GQ55_5G011500, chlorophyll synthetase activity (EC 2.5.1.62)
Where:
  phytyl-PP = (E)-3,7,11,15-tetramethylhexadec-2-en-1-yl diphosphate

Members (1): GQ55_5G011500

Pathway: Chlorophyll a biosynthesis I
Plant Reactome R-PHH-1119412

Part of: Cofactor biosyntheses